MapMan bin: Protein biosynthesis > ribosome biogenesis > small ribosomal subunit (SSU) > SSU processome > pre-40S ribosomal subunit nuclear assembly > assembly factor (ENP1)
Species: Populus trichocarpa
Database: MapMan bin assignment (PLAZA 5.0)
Identifier: 17.1.3.2.1.5
Parent bin: Protein biosynthesis > ribosome biogenesis > small ribosomal subunit (SSU) > SSU processome > pre-40S ribosomal subunit nuclear assembly

Genes assigned to this bin (2):
- LOC18095518 (bystin)
- LOC7491026 (bystin)
